Sphingolipid metabolism in Sinocyclocheilus grahami

Class: Lipid metabolism. Proteins placed by automatic annotation (unreviewed entries).

Member: sphingomyelin phosphodiesterase (EC 3.1.4.12). Genes: smpd3 (A0A672RGJ9)
  a sphingomyelin + H2O = phosphocholine + an N-acylsphing-4-enine + H(+) [RHEA:19253]
  an N-(acyl)-sphingosylphosphocholine + H2O = an N-acyl-sphingoid base + phosphocholine + H(+) [RHEA:45300]
  1-O-octadecyl-sn-glycero-3-phosphocholine + H2O = 1-O-octadecyl-sn-glycerol + phosphocholine + H(+) [RHEA:39923]
  a sphingosylphosphocholine + H2O = a sphingoid base + phosphocholine + H(+) [RHEA:45296]
  1-hexadecanoyl-sn-glycero-3-phosphocholine + H2O = 1-hexadecanoyl-sn-glycerol + phosphocholine + H(+) [RHEA:41119]
  N-(hexadecanoyl)-sphing-4-enine-1-phosphocholine + H2O = N-hexadecanoylsphing-4-enine + phosphocholine + H(+) [RHEA:45644]
  N-(tetracosanoyl)-sphing-4-enine-1-phosphocholine + H2O = N-tetracosanoyl-sphing-4-enine + phosphocholine + H(+) [RHEA:45324]
  N-(15Z-tetracosenoyl)sphing-4-enine-1-phosphocholine + H2O = N-(15Z-tetracosenoyl)-sphing-4-enine + phosphocholine + H(+) [RHEA:45320]
Member: sphingomyelin phosphodiesterase (EC 3.1.4.12). Genes: ENSSGRG00000025454.1 (A0A672NB16), ENSSGRG00000031756.1 (A0A672PEH2)
  a sphingomyelin + H2O = phosphocholine + an N-acylsphing-4-enine + H(+) [RHEA:19253]
  N-(hexadecanoyl)-sphing-4-enine-1-phosphocholine + H2O = N-hexadecanoylsphing-4-enine + phosphocholine + H(+) [RHEA:45644]
Member: ceramidase (EC 3.5.1.23). Genes: LOC107585930 (A0A672LAU2), LOC107550428 (A0A672LRS3), acer3 (A0A672NC21), LOC107559953 (A0A672NIS0), LOC107601172 (A0A672P3U5)
  an N-acylsphing-4-enine + H2O = sphing-4-enine + a fatty acid [RHEA:20856]
  N-(9Z-octadecenoyl)-sphing-4-enine + H2O = sphing-4-enine + (9Z)-octadecenoate [RHEA:41299]
  an N-acylsphinganine + H2O = sphinganine + a fatty acid [RHEA:33551]
Member. Genes: LOC107552707 (A0A672KAQ8), LOC107566751 (A0A672KDW7), ENSSGRG00000006396.1 (A0A672KIM3), LOC107575898 (A0A672L2L7), cers2b (A0A672L5K0), LOC107553816 (A0A672LZP3), LOC107566328 (A0A672M0Z4), LOC107566364 (A0A672MFT2), cers3b (A0A672MV90), LOC107564136 (A0A672MYB0), LOC107599505 (A0A672P5S9), cers4a (A0A672P9M9), ENSSGRG00000032534.1 (A0A672PGW2), ENSSGRG00000036984.1 (A0A672Q7S4), LOC107596256 (A0A672R447), cers5 (A0A672RJP9), ENSSGRG00000046194.1 (A0A672RT14), LOC107562918 (A0A672SFJ4), cers2a (A0A672T7C8)
  sphinganine + octadecanoyl-CoA = N-(octadecanoyl)-sphinganine + CoA + H(+) [RHEA:36547]
Member. Genes: ugcg (A0A672L5B6), LOC107571241 (A0A672LDS3)
  UDP-alpha-D-xylose + an N-acylsphing-4-enine = a beta-D-xylosyl-(1<->1')-N-acylsphing-4-enine + UDP + H(+) [RHEA:70243]
  N-(9Z-octadecenoyl)-sphing-4-enine + UDP-alpha-D-xylose = beta-D-xylosyl-(1<->1')-N-(9Z-octadecenoyl)-sphing-4-enine + UDP + H(+) [RHEA:70247]
Member. Genes: ugcg (A0A672L5C3), LOC107571241 (A0A672LBG2)
  N-(9Z-octadecenoyl)-sphing-4-enine + UDP-alpha-D-xylose = beta-D-xylosyl-(1<->1')-N-(9Z-octadecenoyl)-sphing-4-enine + UDP + H(+) [RHEA:70247]
  UDP-alpha-D-xylose + an N-acylsphing-4-enine = a beta-D-xylosyl-(1<->1')-N-acylsphing-4-enine + UDP + H(+) [RHEA:70243]
Other members. Genes: ENSSGRG00000019235.1 (A0A672MD28), ENSSGRG00000030386.1 (A0A672PBB2), ENSSGRG00000036514.1 (A0A672Q6P7), ENSSGRG00000049060.1 (A0A672S977)
